L-tyrosine biosynthesis in Parablautia intestinalis

Class: Amino-acid biosynthesis. Proteins placed by automatic annotation (unreviewed entries).

Sub-pathway: (4-hydroxyphenyl)pyruvate from prephenate (NAD(+) route)
Step 1 of 1: prephenate dehydrogenase (EC 1.3.1.12). Genes: D7V94_15360 (A0A3A9AUG8)
  prephenate + NAD(+) = 3-(4-hydroxyphenyl)pyruvate + CO2 + NADH [RHEA:13869]
